Organism: Candidatus Formimonas warabiya. Proteins placed by automatic annotation (unreviewed entries).

Other members. Genes: efp (DCMF_03750, A0A3G1KNI3)

Pathway: polypeptide chain elongation (protein biosynthesis) in Candidatus Formimonas warabiya.
